# Quorum sensing - Eubacterium sulci
KEGG pathway euu02024
Organism: Eubacterium sulci (Prokaryotes > Bacteria > Clostridia > unclassified Anaerovoracaceae)
The steps and any description are KEGG's general ones. This genome's genes are matched to them by orthology.
Class: Cellular Processes > Cellular community - prokaryotes

## Genes
  ADJ67_02320: glutamate decarboxylase [K01580; EC 4.1.1.15]
  ADJ67_04765: hypothetical protein [K20276]
  ADJ67_04875: hypothetical protein [K01897; EC 6.2.1.3]
  ADJ67_00015: hypothetical protein [K01897; EC 6.2.1.3]
  ADJ67_03685: hypothetical protein [K01897; EC 6.2.1.3]
  ADJ67_05860: riboflavin biosynthesis protein RibD [K11752; EC 3.5.4.26, 1.1.1.193]
  ADJ67_01065: hypothetical protein [K15580]
  ADJ67_02385: peptide ABC transporter permease [K15581]
  ADJ67_01070: peptide ABC transporter permease [K15581]
  ADJ67_02390: peptide ABC transporter permease [K15582]
  ADJ67_01075: ABC transporter permease [K15582]
  ADJ67_02395: peptide ABC transporter ATP-binding protein [K15583]
  ADJ67_01080: peptide ABC transporter ATP-binding protein [K15583]
  ADJ67_02400: peptide ABC transporter ATP-binding protein [K10823]
  ADJ67_01085: peptide ABC transporter ATP-binding protein [K10823]
  ADJ67_04545: hypothetical protein [K02035]
  ADJ67_00345: hypothetical protein [K02035]
  ADJ67_00340: hypothetical protein [K02033]
  ADJ67_00470: nickel ABC transporter permease [K02033]
  ADJ67_00335: hypothetical protein [K02034]
  nikC (ADJ67_00465): nickel transporter permease NikC [K02034]
  ADJ67_00635: membrane protein insertase YidC [K03217]
  ADJ67_04525: export membrane protein SecF [K12257]
  ADJ67_07555: hypothetical protein [K03073]
  ADJ67_04115: preprotein translocase subunit SecG [K03075]
  ADJ67_01415: preprotein translocase subunit SecY [K03076]
  ADJ67_00925: preprotein translocase subunit SecA [K03070; EC 7.4.2.8]
  ADJ67_04010: cell division protein FtsY [K03110]
  ADJ67_06075: signal recognition particle [K03106; EC 3.6.5.4]
